A KEGG organism pathway
Organism: Fictibacillus enclensis (Prokaryotes > Bacteria > Bacilli > Fictibacillus)
Genes are placed on KEGG's reference pathway by orthology. The organism may not use every step.
Only part of this genome's gene assignments is listed here.

Reaction sequence 1
1. Acetyl-CoA + Oxaloacetate <=> Citrate. Citrate + CoA <=> Acetyl-CoA + H2O + Oxaloacetate (R00351, EC 2.3.3.5). Catalysed by 2-methylcitrate synthase: citZ (QNH15_17455).
2. Citrate <=> cis-Aconitate. Citrate <=> cis-Aconitate + H2O (R01325, EC 4.2.1.3). Catalysed by aconitate hydratase A / 2-methylisocitrate dehydratase: acnA (QNH15_12190).
3. cis-Aconitate <=> Isocitrate. Isocitrate <=> cis-Aconitate + H2O (R01900, EC 4.2.1.3). Catalysed by aconitate hydratase A / 2-methylisocitrate dehydratase: acnA.
4. Isocitrate => Glyoxylate. Isocitrate <=> Succinate + Glyoxylate (R00479, EC 4.1.3.1). Catalysed by isocitrate/methylisocitrate lyase: aceA (QNH15_06005).
5. Acetyl-CoA + Glyoxylate <=> (S)-Malate. (S)-Malate + CoA <=> Acetyl-CoA + H2O + Glyoxylate (R00472, EC 2.3.3.9). Catalysed by malate synthase: QNH15_13245.
6. (S)-Malate <=> Oxaloacetate. (S)-Malate + NAD+ <=> Oxaloacetate + NADH + H+ (R00342, EC 1.1.1.37). Catalysed by malate dehydrogenase: mdh (QNH15_17445).

Further reactions
  Acetyl-CoA => Acetoacetyl-CoA. 2 Acetyl-CoA <=> CoA + Acetoacetyl-CoA (R00238, EC 2.3.1.9). Catalysed by acetyl-CoA C-acetyltransferase: QNH15_01695, QNH15_13865, QNH15_14775, QNH15_18270, QNH15_25295.
  Glycolate + Oxygen <=> Glyoxylate + Hydrogen peroxide (R00475, EC 1.1.3.15). Catalysed by glycolate dehydrogenase FAD-linked subunit: QNH15_13240; glycolate dehydrogenase iron-sulfur subunit: QNH15_08125, QNH15_13235.
  Glycine => L-Serine. 5,10-Methylenetetrahydrofolate + Glycine + H2O <=> Tetrahydrofolate + L-Serine (R00945, EC 2.1.2.1). Catalysed by glycine hydroxymethyltransferase: glyA (QNH15_25105).
  Hydroxypyruvate => D-Glycerate. D-Glycerate + NAD+ <=> Hydroxypyruvate + NADH + H+ (R01388, EC 1.1.1.81). Catalysed by glyoxylate/hydroxypyruvate/2-ketogluconate reductase: QNH15_24210.
  Hydroxypyruvate => D-Glycerate. D-Glycerate + NADP+ <=> Hydroxypyruvate + NADPH + H+ (R01392, EC 1.1.1.79, 1.1.1.81). Catalysed by glyoxylate/hydroxypyruvate/2-ketogluconate reductase: QNH15_24210.
  Glycine => Ammonia. Glycine + Tetrahydrofolate + NAD+ <=> 5,10-Methylenetetrahydrofolate + Ammonia + CO2 + NADH + H+ (R01221, EC 1.4.1.27). Catalysed by glycine cleavage system P protein (glycine dehydrogenase) subunit 1: gcvPA (QNH15_15150); glycine cleavage system P protein (glycine dehydrogenase) subunit 2: gcvPB (QNH15_15145); dihydrolipoyl dehydrogenase: lpdA (QNH15_05260), lpdA (QNH15_10330), lpdA (QNH15_13675), lpdA (QNH15_14950); glycine cleavage system T protein (aminomethyltransferase): gcvT (QNH15_15155); glycine cleavage system H protein: gcvH (QNH15_20165).
  Formate <=> CO2. Formate + NAD+ <=> H+ + CO2 + NADH (R00519, EC 1.17.1.9). Catalysed by formate dehydrogenase major subunit: fdhF (QNH15_12875), fdhF (QNH15_18440), fdhF (QNH15_23095), fdhF (QNH15_24490).
  Glycolaldehyde <=> Glycolate. Glycolaldehyde + NAD+ + H2O <=> Glycolate + NADH + H+ (R01333, EC 1.2.1.21). Catalysed by lactaldehyde dehydrogenase / glycolaldehyde dehydrogenase: aldA (QNH15_06955).
  Glycolate <=> Glyoxylate. Glycolate + NADP+ <=> Glyoxylate + NADPH + H+ (R00465, EC 1.1.1.79). Catalysed by glyoxylate/hydroxypyruvate/2-ketogluconate reductase: QNH15_24210.
  Glycolate => Glyoxylate. Glycolate + Acceptor <=> Glyoxylate + Reduced acceptor (R00476, EC 1.1.99.14). Catalysed by glycolate dehydrogenase FAD-linked subunit: QNH15_13240; glycolate dehydrogenase iron-sulfur subunit: QNH15_08125, QNH15_13235.
  L-Glutamate => L-Glutamine. ATP + L-Glutamate + Ammonia <=> ADP + Orthophosphate + L-Glutamine (R00253, EC 6.3.1.2). Catalysed by glutamine synthetase: glnA (QNH15_11565).
  D-Glycerate <=> 2-Hydroxy-3-oxopropanoate. D-Glycerate + NAD+ <=> 2-Hydroxy-3-oxopropanoate + NADH + H+ (R01745, EC 1.1.1.60). Catalysed by 2-hydroxy-3-oxopropionate reductase: garR (QNH15_02980).
  D-Glycerate <=> 2-Hydroxy-3-oxopropanoate. D-Glycerate + NADP+ <=> 2-Hydroxy-3-oxopropanoate + NADPH + H+ (R01747, EC 1.1.1.60). Catalysed by 2-hydroxy-3-oxopropionate reductase: garR.
  D-Glycerate => 2-Phospho-D-glycerate. D-Glycerate + ATP <=> 2-Phospho-D-glycerate + ADP (R08572, EC 2.7.1.165). Catalysed by glycerate 2-kinase: QNH15_22370.
  Acetate => Acetyl-CoA. ATP + Acetate + CoA <=> AMP + Diphosphate + Acetyl-CoA (R00235, EC 6.2.1.1). Catalysed by acetyl-CoA synthetase: QNH15_17630, acsA (QNH15_17690).
  N-Formylderivatives => Formate. 10-Formyltetrahydrofolate + H2O <=> Formate + Tetrahydrofolate (R00944, EC 3.5.1.10). Catalysed by formyltetrahydrofolate deformylase: purU (QNH15_20835).
  N-Formylderivatives => Formate. L-Formylkynurenine + H2O <=> Formate + L-Kynurenine (R01959, EC 3.5.1.9). Catalysed by arylformamidase: kynB (QNH15_19020).

This pathway is Glyoxylate and dicarboxylate metabolism - Fictibacillus enclensis.
KEGG pathway fec00630
Class: Metabolism > Carbohydrate metabolism

Modules complete in this genome
  Glyoxylate cycle (M00012)
  Glycine cleavage system (M00621)
